A KEGG organism pathway
Organism: Nitrincola iocasae (Prokaryotes > Bacteria > other Gammaproteobacteria > Nitrincola)
Projected from a reference pathway through KEGG orthologs, so not all of it need apply to this organism.

Genes
secY (F5I99_01305): preprotein translocase subunit SecY [K03076]
secE (F5I99_01140): preprotein translocase subunit SecE [K03073]
secG (F5I99_02765): preprotein translocase subunit SecG [K03075]
secD (F5I99_15590): protein translocase subunit SecD [K03072]
secF (F5I99_15585): protein translocase subunit SecF [K03074]
secD (F5I99_13130): protein translocase subunit SecD [K12257]
yajC (F5I99_15595): preprotein translocase subunit YajC [K03210]
yidC (F5I99_19130): membrane protein insertase YidC [K03217]
secA (F5I99_04340): preprotein translocase subunit SecA [K03070; EC 7.4.2.8]
F5I99_09895: preprotein translocase subunit SecA [K03070; EC 7.4.2.8]
secB (F5I99_17865): protein-export chaperone SecB [K03071]
F5I99_15970: signal recognition particle protein [K03106; EC 3.6.5.4]
ffs (F5I99_12850): signal recognition particle sRNA small type [K01983]
ffs (F5I99_12865): signal recognition particle sRNA small type [K01983]
ftsY (F5I99_17700): signal recognition particle-docking protein FtsY [K03110]
tatA (F5I99_17900): Sec-independent protein translocase subunit TatA [K03116]
tatB (F5I99_17895): twin-arginine translocase subunit TatB [K03117]
tatC (F5I99_17890): twin-arginine translocase subunit TatC [K03118]
lepB (F5I99_03020): signal peptidase I [K03100; EC 3.4.21.89]
F5I99_01840: lipoprotein signal peptidase [K03101; EC 3.4.23.36]

This pathway is Protein export - Nitrincola iocasae.
KEGG pathway nik03060
Class: Genetic Information Processing > Folding, sorting and degradation
